# Vesicle trafficking > post-Golgi trafficking > vesicle tethering > RAB5-RAB7-dependent pathway > small GTPase (RAB5)

Organism: Actinidia chinensis
Source: MapMan bin assignment (PLAZA 5.0)

Genes assigned to this bin (7):
- Actinidia01805
- Actinidia20351
- Actinidia28773
- Actinidia32436
- Actinidia32684
- Actinidia35703
- Actinidia38864

Identifier: 22.3.4.5.1
Parent bin: Vesicle trafficking > post-Golgi trafficking > vesicle tethering > RAB5-RAB7-dependent pathway
